A KEGG organism pathway
Organism: Kaistella carnis (Prokaryotes > Bacteria > Bacteroidota > Kaistella)
The steps and any description are KEGG's general ones. This genome's genes are matched to them by orthology.

## Reaction sequence 1 (genes listed for only part of it)
Step 1: Geranylgeranyl diphosphate => Prephytoene diphosphate. 2 Geranylgeranyl diphosphate <=> Diphosphate + Prephytoene diphosphate (R02065, EC 2.5.1.32). Catalysed by 15-cis-phytoene synthase: EIB73_01790.
Step 2: Prephytoene diphosphate => 15-cis-Phytoene. Prephytoene diphosphate <=> Diphosphate + 15-cis-Phytoene (R04218, EC 2.5.1.32). Catalysed by 15-cis-phytoene synthase: EIB73_01790.
Step 3: 15-cis-Phytoene => 15,9'-dicis-Phytofluene. Reaction R09653. No gene is listed for this step.
Step 4: 15,9'-dicis-Phytofluene => 9,15,9'-tricis-zeta-Carotene. Reaction R09654. No gene is listed for this step.
Step 5: 9,15,9'-tricis-zeta-Carotene => 9,9'-dicis-zeta-Carotene. Reaction R09655. No gene is listed for this step.
Step 6: 9,9'-dicis-zeta-Carotene => 7,9,9'-tricis-Neurosporene. Reaction R09656. No gene is listed for this step.
Step 7: 7,9,9'-tricis-Neurosporene => 7,9,7',9'-tetracis-Lycopene. Reaction R09658. No gene is listed for this step.
Step 8: 7,9,7',9'-tetracis-Lycopene => Lycopene. Reaction R07512. No gene is listed for this step.
Step 9: From the product of step 2: 15-cis-Phytoene => all-trans-Phytofluene. 15-cis-Phytoene + Acceptor <=> all-trans-Phytofluene + Reduced acceptor (R09692, EC 1.3.99.28, 1.3.99.29, 1.3.99.31). Catalysed by phytoene desaturase: crtI (EIB73_01795).
Step 10: all-trans-Phytofluene => all-trans-zeta-Carotene. all-trans-Phytofluene + Acceptor <=> all-trans-zeta-Carotene + Reduced acceptor (R04787, EC 1.3.99.28, 1.3.99.29, 1.3.99.31). Catalysed by phytoene desaturase: crtI.
Step 11: all-trans-zeta-Carotene => all-trans-Neurosporene. all-trans-zeta-Carotene + Reduced acceptor + Oxygen <=> all-trans-Neurosporene + 2 H2O + Acceptor (R04798, EC 1.3.99.26, 1.3.99.28, 1.3.99.31). Catalysed by phytoene desaturase: crtI.
Step 12: all-trans-Neurosporene => Lycopene. all-trans-Neurosporene + Reduced acceptor + Oxygen <=> Lycopene + Acceptor + 2 H2O (R04800, EC 1.3.99.26, 1.3.99.31). Catalysed by phytoene desaturase: crtI.

## Reaction sequence 2
Step 1: Lycopene <=> gamma-Carotene (R05341, EC 5.5.1.19). Catalysed by lycopene beta-cyclase: EIB73_04130.
Step 2: gamma-Carotene <=> beta-Carotene (R03824, EC 5.5.1.19). Catalysed by lycopene beta-cyclase: EIB73_04130.
Step 3: beta-Carotene => beta-Cryptoxanthin. beta-Carotene + 2 Reduced ferredoxin + H+ + Oxygen <=> beta-Cryptoxanthin + 2 Oxidized ferredoxin + H2O (R07558, EC 1.14.15.24). Catalysed by beta-carotene 3-hydroxylase: EIB73_01780.
Step 4: beta-Cryptoxanthin => Zeaxanthin. beta-Cryptoxanthin + 2 Reduced ferredoxin + H+ + Oxygen <=> Zeaxanthin + 2 Oxidized ferredoxin + H2O (R07559, EC 1.14.15.24). Catalysed by beta-carotene 3-hydroxylase: EIB73_01780.

## Reaction sequence 3 (genes listed for only part of it)
Step 1: Lycopene => delta-Carotene. Reaction R06963. No gene is listed for this step.
Step 2: delta-Carotene <=> alpha-Carotene (R06962, EC 5.5.1.19). Catalysed by lycopene beta-cyclase: EIB73_04130.
Step 3: alpha-Carotene => Zeinoxanthin. alpha-Carotene + 2 Reduced ferredoxin + H+ + Oxygen <=> Zeinoxanthin + 2 Oxidized ferredoxin + H2O (R07530, EC 1.14.15.24). Catalysed by beta-carotene 3-hydroxylase: EIB73_01780.
Step 4: Zeinoxanthin => Lutein. Reaction R07531. No gene is listed for this step.

## Further reactions
  Canthaxanthin => Phoenicoxanthin. Canthaxanthin + 2 Reduced ferredoxin + H+ + Oxygen <=> Phoenicoxanthin + 2 Oxidized ferredoxin + H2O (R07568, EC 1.14.15.24). Catalysed by beta-carotene 3-hydroxylase: EIB73_01780.
  Phoenicoxanthin => Astaxanthin. Phoenicoxanthin + 2 Reduced ferredoxin + H+ + Oxygen <=> Astaxanthin + 2 Oxidized ferredoxin + H2O (R07572, EC 1.14.15.24). Catalysed by beta-carotene 3-hydroxylase: EIB73_01780.
  Prephytoene diphosphate => 15-cis-Phytoene. Prephytoene diphosphate <=> all-trans-Phytoene + Diphosphate (R07270, EC 2.5.1.32). Catalysed by 15-cis-phytoene synthase: EIB73_01790.
  all-trans-Neurosporene <=> beta-Zeacarotene (R04801, EC 5.5.1.19). Catalysed by lycopene beta-cyclase: EIB73_04130.
  beta-Zeacarotene <=> 7,8-Dihydro-beta-carotene (R07856, EC 5.5.1.19). Catalysed by lycopene beta-cyclase: EIB73_04130.
  alpha-Cryptoxanthin => Lutein. alpha-Cryptoxanthin + 2 Reduced ferredoxin + H+ + Oxygen <=> Lutein + 2 Oxidized ferredoxin + H2O (R07851, EC 1.14.15.24). Catalysed by beta-carotene 3-hydroxylase: EIB73_01780.
  Echinenone => 3'-Hydroxyechinenone. Echinenone + 2 Reduced ferredoxin + H+ + Oxygen <=> 3'-Hydroxyechinenone + 2 Oxidized ferredoxin + H2O (R07561, EC 1.14.15.24). Catalysed by beta-carotene 3-hydroxylase: EIB73_01780.
  3'-Hydroxyechinenone => Adonixanthin. 3'-Hydroxyechinenone + 2 Reduced ferredoxin + H+ + Oxygen <=> Adonixanthin + 2 Oxidized ferredoxin + H2O (R07569, EC 1.14.15.24). Catalysed by beta-carotene 3-hydroxylase: EIB73_01780.
  Echinenone => 3-Hydroxyechinenone. Echinenone + 2 Reduced ferredoxin + H+ + Oxygen <=> 3-Hydroxyechinenone + 2 Oxidized ferredoxin + H2O (R07562, EC 1.14.15.24). Catalysed by beta-carotene 3-hydroxylase: EIB73_01780.
  3-Hydroxyechinenone => Adonixanthin. 3-Hydroxyechinenone + 2 Reduced ferredoxin + H+ + Oxygen <=> Adonixanthin + 2 Oxidized ferredoxin + H2O (R07570, EC 1.14.15.24). Catalysed by beta-carotene 3-hydroxylase: EIB73_01780.

This pathway is Carotenoid biosynthesis - Kaistella carnis.
KEGG pathway ccas00906
Class: Metabolism > Metabolism of terpenoids and polyketides

## Modules complete in this genome
  Lycopene biosynthesis, geranylgeranyl-PP => lycopene (M00097)
  Zeaxanthin biosynthesis, lycopene => beta-carotene => zeaxanthin (M01045)
